Reactions with no subsystem in Paenibacillus thiaminolyticus
Subsystem of 49283.16 (emmamglass/ProbioticsAndWomensHealth), a genome-scale metabolic model of Paenibacillus thiaminolyticus. It holds 113 reactions and 296 genes.
Gene identifiers with a prefix, such as asoc:CB4_03438, appear to be sequence matches in KEGG and can belong to other species.

- 2 GTP <-> cdiGMP + 2 PPi + 2 H+ in the cytosol. Pled (EC 2.7.7.65), encoded by asoc:CB4_03438 or scl:sce2847 or ddf:DEFDS_0225 or slac:SKTS_23530 or mhor:MSHOH_2111 or ttf:THTE_0579 or ddf:DEFDS_0740 or afl:Aflv_1936 or wsu:WS0344 or msj:MSSAC_2753 or kst:KSMBR1_1896 or rpod:E0E05_07375 or cpaf:C6V80_04745 or thk:CCZ27_21755 or mev:Metev_1159 or geo:Geob_2621 or mzi:HWN40_08825 or pht:BLM14_10260 or dcb:C3Y92_03050 or htq:FRZ44_16180 or mgm:Mmc1_2943 or amyy:YIM_28115 or wsu:WS0414 or gba:J421_2715 or atu:Atu1297 or dgg:DGI_2473 or gtl:EP073_00665 or slr:L21SP2_3225 or tme:Tmel_0261 or pkb:B4V02_16205 or nko:Niako_5000 or mls:MSLAZ_1145 or dap:Dacet_1843 or kal:KALB_2852 or wed:wNo_00860 or pbh:AAW51_0027 or mzi:HWN40_09105 or nap:C3L23_05350 or pasa:BAOM_4127 or dma:DMR_24880 or salq:SYNTR_2283 or orm:HTY61_05640 or twi:Thewi_2388 or meh:M301_2334 or ren:EF513_01335 or gen:GM3709_847 or ric:BA173_06285 or cap:CLDAP_13880 or amr:AM1_1960 or sua:Saut_0637 or tjr:TherJR_1765 or nam:NAMH_1049 or stha:NCTC11429_05170 or llu:AKJ09_08744 or mbu:Mbur_1899.
- H2O + cdiGMP <-> 5'-Phosphoguanylyl(3'->5')guanosine + H+ in the cytosol. Phosphodiesterase (Misleading) (EC 3.1.4.52), encoded by sks:FCN78_13890 or scot:HBA18_16695 or esc:Entcl_0775 or vas:GT360_09370 or zdf:AN401_00140 or salh:HMF8227_02526 or mad:HP15_p187g91 or amal:I607_15875 or jeu:BJP62_14205.
- Vitamin K + NADH + H+ <-> Reduced Vitamin K + NAD in the cytosol. NADH:(quinone-acceptor) oxidoreductase (EC 1.6.5.2), encoded by vma:VAB18032_26070 or gmc:GY4MC1_3245 or pact:CA264_10595 or dgi:Desgi_2643 or bfm:BP422_02255.
- 2 S + Protein N6-(octanoyl)lysine + S-Adenosyl-L-methionine <-> L-Methionine + 5'-Deoxyadenosine + Protein N6-(lipoyl)lysine + H+ in the cytosol. Protein N6 Octanoyl Lysine Sulfur Sulfurtransferase, encoded by plen:EIM92_08575.
- 0.5 L-Alanine + 0.25 L-Arginine + 0.5 L-Asparagine + 0.5 L-Aspartate + 0.05 L-Cysteine + 0.25 L-Glutamine + 0.5 L-Glutamate + 0.5 Glycine + 0.05 L-Histidine + 0.5 L-Isoleucine + 0.5 L-Leucine + 0.5 L-Lysine + 0.25 L-Methionine + 0.5 L-Phenylalanine + 0.25 L-Proline + 0.5 L-Serine + 0.5 L-Threonine + 0.05 L-Tryptophan + 0.25 L-Tyrosine + 0.5 L-Valine + H2O + 20 ATP -> Protein biosynthesis + 20 ADP + 20 Phosphate in the cytosol. Protein biosynthesis, no gene assigned.
- 0.4 Protein biosynthesis + 0.15 RNA transcription + 0.05 DNA replication + 0.05 Lipid + 0.2 Cofactor Pool + 20 H2O + 20 ATP -> Biomass + 20 ADP + 20 Phosphate in the cytosol. Biomass Reaction, no gene assigned.
- N-Acetylmuramoyl-Ala + H2O <-> N-Acetyl-D-muramoate + L-Alanine in the cytosol. N-Acetylmuramoyl-Ala amidohydrolase (EC 3.5.1.28), encoded by ocb:CV093_18635 or dca:Desca_1484 or pchi:PC41400_05035 or btn:BTF1_29097 or pmw:B2K_02800 or roc:HF520_02550 or bso:BSNT_09884 or hals:D7D81_14495 or cfm:BJL90_03590 or ttm:Tthe_0752 or bcr:BCAH187_A2870 or jeo:JMA_29620 or cth:Cthe_1611 or hcv:FTV88_1561 or swo:Swol_0126 or cthd:CDO33_14210 or pjd:Pjdr2_1663 or tep:TepRe1_0751 or pvo:PVOR_13919 or sbx:CA265_17880 or plen:EIM92_17525 or coh:EAV92_12660 or cth:Cthe_0605 or asm:MOUSESFB_0218 or anx:ACH33_16560 or nth:Nther_2183 or pvo:PVOR_05653 or paeh:H70357_23315 or pste:PSTEL_17235 or btf:YBT020_15410 or bagr:BA6348_10515 or pep:AQ505_07115 or hmn:HM131_05005 or cthd:CDO33_01330 or plen:EIM92_14680 or pxl:BS614_22205 or abut:Ami103574_11475 or hor:Hore_07940 or plut:EI981_11710 or plen:EIM92_18730 or bwd:CT694_29475 or pih:UB51_19395 or blr:BRLA_c004170.
- D-3-Amino-isobutanoate + Pyruvate <-> L-Alanine + (2S)-2-methyl-3-oxopropanoate in the cytosol. (R)-3-Amino-2-Methylpropionate--Pyruvate Aminotransferase (EC 2.6.1.40), encoded by gym:GYMC10_0624.
- Cyanoglycoside + H2O <-> Cyanohydrin + D-Glucose in the cytosol. Cyanoglycoside glucohydrolase (EC 3.2.1.21), encoded by paea:R70723_24155 or pjd:Pjdr2_2000 or pib:BBD41_16180 or now:GBF35_11770 or plut:EI981_00885 or pvo:PVOR_04733 or noa:BKM31_32915 or coh:EAV92_13095 or paej:H70737_14385.
- D-Glucose + Galactose -> LACT + H2O in the cytosol. B-Galactosidase (EC 3.2.1.108, 3.2.1.23), encoded by vne:CFK40_15280 or lrs:PX52LOC_03356 or tth:TT_P0220 or kbs:EPA93_47350 or tep:TepRe1_0750 or alus:STSP2_02529.
- H2S2O3 + O-Acetyl-L-serine + trdrd <-> Acetate + Sulfite + L-Cysteine + trdox + H+ in the cytosol. O3-Acetyl-L-serine acetate-lyase (adding hydrogen sulfide) (EC 2.5.1.47, 2.5.1.49), encoded by pprt:ET464_14505 or pchi:PC41400_23470 or thef:E1B22_10555 or pfla:Pflav_073950 or clt:CM240_1282 or nfa:PNF1_240.
- 3 H2O + NADP + H2S <-> NADPH + 5 H+ + Sulfite in the cytosol. Hydrogen Sulfide Nadp Oxidoreductase, encoded by hdt:HYPDE_31198 or cls:CXIVA_00490 or rpc:RPC_0660.
- L-Cysteine + O-Succinyl-L-homoserine -> Cystathionine + Succinate + H+ in the cytosol. O-Succinylhomoserine (Thiol)-Lyase (EC 2.5.1.48), encoded by paen:P40081_10315.
- dTDPglucose <-> dTDP-galactose in the cytosol. dTDPglucose 4-epimerase (EC 5.1.3.2), encoded by saca:FFV09_03555 or rdp:RD2015_4044 or bfd:NCTC4823_03181 or bsol:FSW04_18620 or ntr:B0W44_01635 or pfl:PFL_5533.
- Adenylylselenate + ATP <-> 3'-Phosphoadenylylselenate + ADP + H+ in the cytosol. ATP:adenylylsulfate 3'-phosphotransferase (EC 2.7.1.25), encoded by rpe:RPE_1761 or xau:Xaut_1400 or nio:NITINOP_1277 or azl:AZL_009320 or noa:BKM31_10935 or pmob:HG718_01310 or brk:CWS35_01960 or pih:UB51_17180.
- O2 + 2 Menaquinol <-> 2 H2O + 2 mql7 in the cytosol. menaquinol:O2 oxidoreductase (H+-transporting) (EC 1.10.3.12), encoded by blr:BRLA_c045660 or pbk:Back11_17020 or aqt:FN924_13090 or plen:EIM92_01645 or plut:EI981_02930 or blr:BRLA_c045680 or anx:ACH33_00660 or tvu:AB849_010785.
- H2O + Adenosine 3-5-bisphosphate -> Phosphate + AMP in the cytosol. 3'(2'),5'-BISPHOSPHATE-NUCLEOTIDASE-RXN (EC 3.1.3.7), encoded by kst:KSMBR1_2007 or pow:IJ21_21980 or dori:FH5T_03090 or dat:HRM2_10850 or ssm:Spirs_2422 or pef:A7E78_03090 or pbv:AR543_17480.
- 2-Propyn-1-al + H2O + NAD <-> Propynoate + NADH + 2 H+ in the cytosol. 2-Propyn-1-al:NAD+ oxidoreductase (EC 1.2.1.3), encoded by pjd:Pjdr2_5985 or sld:T261_0279 or beo:BEH_02420.
- (2Z,6Z,10Z,14Z,18Z,22Z,26Z,30Z,34E,38E)-3,7,11,15,19,23,27,31,35,39,43-undecamethyltetratetraconta-2,6,10,14,18,22,26,30,34,38,42-undecaen-1-yl phosphate + UDP-glucose <-> alpha-D-Glucopyranosyl-diphospho-ditrans,octacis-undecaprenol + UMP in the cytosol. UDP-glucose:ditrans,octacis-undecaprenyl-phosphate glucose phosphotransferase (EC 2.7.8.31), encoded by bfs:BF9343_2695 or bic:LMTR13_09660.
- Purine + Ribose 1-phosphate -> Nebularine + Phosphate in the cytosol. Purine-Nucleoside:Phosphate Ribosyltransferase (EC 2.4.2.1), encoded by plut:EI981_05085 or bcy:Bcer98_1187 or bcb:BCB4264_A1518 or pxl:BS614_22890.
- ATP + N-Acetyl-beta-D-glucosamine <-> 2-acetamido-2-deoxy-1-O-phosphonato-alpha-D-glucopyranose + ADP + H+ in the cytosol. ATP:N-acetyl-D-glucosamine 1-phosphotransferase (EC 2.7.1.162), encoded by mro:MROS_1678 or psf:PSE_0650.
- 5beta-Cholestane-3alpha,7alpha,26-triol + NAD <-> NADH + H+ + 3alpha,7alpha-Dihydroxy-5beta-cholestan-26-al in the cytosol. rxn03282 (EC 1.1.1.1), encoded by ara:Arad_2774.
- 3alpha,7alpha-Dihydroxy-5beta-cholestan-26-al + H2O + NAD <-> 3alpha,7alpha-Dihydroxy-5beta-cholestanate + NADH + 2 H+ in the cytosol. 3alpha,7alpha-Dihydroxy-5beta-cholestan-26-al:NAD+ oxidoreductase (EC 1.2.1.3), encoded by pjd:Pjdr2_5985 or sld:T261_0279 or beo:BEH_02420.
- S-(3-Methylbutanoyl)-dihydrolipoamide + CoA <-> Isovaleryl-CoA + Dihydrolipoamide in the cytosol. Dihydrolipoyllysine-Residue (2-Methylpropanoyl)Transferase, Isovaleryl-Coa Forming (EC 2.3.1.168), encoded by anx:ACH33_13010 or pvo:PVOR_13154 or pnp:IJ22_23970.
- Dihydrolipoamide + NAD <-> Lipoamide + NADH + H+ in the cytosol. Dihydrolipoamide Dehydrogenase (EC 1.8.1.4), encoded by cau:Caur_0170 or pta:HPL003_20290 or plv:ERIC2_c09900 or pgl:PGA2_95p350 or ppq:PPSQR21_029800.
- 3-Methyl-2-oxobutanoate + H+ + Lipoamide -> S-(2-Methylpropionyl)-dihydrolipoamide + CO2 in the cytosol. 3-Methyl-2-Oxobutanoate:Lipoamide Oxidoreductase(Decarboxylating And Acceptor-2-Methylpropanoylating) (EC 1.2.4.4), encoded by anx:ACH33_13020 or pbv:AR543_16855 or vbl:L21SP4_02476 or bagr:BA6348_17260 or pbj:VN24_25150 or sta:STHERM_c19760 or rhr:CKA34_16450 or vbs:EGM51_15505 or rtr:RTCIAT899_CH13570.
- 2-Oxo-3-methylvalerate + H+ + Lipoamide <-> S-(2-Methylbutanoyl)-dihydrolipoamide + CO2 in the cytosol. 2-oxoisovalerate dehydrogenase, putative / 3-methyl-2-oxobutanoate dehydrogenase, putative / branched-chain alpha-keto acid dehydrogenase E1 alpha subunit, putative (EC 1.2.4.4), encoded by anx:ACH33_13020 or pbv:AR543_16855 or vbl:L21SP4_02476 or bagr:BA6348_17260 or pbj:VN24_25150 or sta:STHERM_c19760 or rhr:CKA34_16450 or vbs:EGM51_15505 or rtr:RTCIAT899_CH13570.
- CoA + S-(2-Methylbutanoyl)-dihydrolipoamide <-> 2-Methylbutyryl-CoA + Dihydrolipoamide in the cytosol. Dihydrolipoyllysine-Residue (2-Methylpropanoyl)Transferase, 2-Methylbutanoyl-Coa Forming (EC 2.3.1.168), encoded by anx:ACH33_13010 or pvo:PVOR_13154 or pnp:IJ22_23970.
- Pyruvate + H+ + Lipoamide -> CO2 + S-Acetyldihydrolipoamide in the cytosol. PYRUVATEDECARB-RXN (EC 1.2.4.1), encoded by plv:ERIC2_c09880 or plv:ERIC2_c09870 or pyg:AWM70_08505 or ppy:PPE_02532.
- Monocarboxylic acid amide + H2O <-> Carboxylic acid + NH3 in the cytosol. Monocarboxylic acid amide amidohydrolase (EC 3.5.1.4), encoded by lagg:B0E33_10030 or vei:Veis_0353 or paea:R70723_07540.
- H2O2 + Methanol -> Formaldehyde + 2 H2O in the cytosol. Methanol Hydrogen Peroxide Oxidoreductase (EC 1.11.1.21, 1.11.1.6, 1.11.1.7), encoded by pchi:PC41400_05690 or kpul:GXN76_04505.
- cellobiose 6-phoshate + H2O <-> beta-D-Glucose + beta-D-Glucose 6-phosphate in the cytosol. 6-Phospho-Beta-D-Glucosyl-(1->4)-D-Glucose 6-Phosphoglucohydrolase (EC 3.2.1.86), encoded by plw:D5F53_31265 or pbk:Back11_51240.
- 2-Inosose -> D-2,3-Diketo 4-deoxy-epi-inositol + H2O in the cytosol. R05659, encoded by plv:ERIC2_c08140 or kol:Kole_0988 or bagr:BA6348_24695.
- tRNA uridine + C15812 + ATP <-> tRNA containing s2U + C15811 + PPi + AMP in the cytosol. [enzyme]-S-sulfanylcysteine:tRNA-uridine sulfurtransferase(ATP-hydrolysing) (EC 2.8.1.4), encoded by fph:Fphi_1863 or plen:EIM92_10710.
- H2O + NAD + UDP-glucose -> UDPglucuronate + NADH + 4 H+ in the cytosol. Udp Glucose Nad 6 Oxidoreductase, encoded by pbk:Back11_24350 or ppsc:EHS13_08510.
- N-Acetyl-beta-D-galactosaminyl-(1->4)-beta-D- glucuronosylproteoglycan + UDPglucuronate <-> beta-D-Glucuronosyl-(1->3)-N-acetyl-beta-D-galactosaminyl-(1->4)- beta-D-glucuronosylproteoglycan + UDP in the cytosol. Alpha-D-Glucuronate:N-Acetyl-Beta-D-Galactosaminyl-(1->4)-Beta-D-Glucuronosyl-Proteoglycan 3-Beta-Glucuronosyltransferase (EC 2.4.1.226), encoded by this:HZT40_01845 or ag:BAC00523.
- CO2 + H+ + Succinyl-CoA + Reducedferredoxin <-> CoA + 2-Oxoglutarate + Oxidizedferredoxin in the cytosol. 2-oxoglutarate synthase (EC 1.2.7.3), encoded by tco:Theco_2020 or pyg:AWM70_05370.
- 7 H+ + Selenite + 6 Reducedferredoxin <-> 3 H2O + Selenide + 6 Oxidizedferredoxin in the cytosol. Hydrogen-sulfide:ferredoxin oxidoreductase (EC 1.8.7.1), encoded by pmx:PERMA_0517.
- 3 H2O + 3 NADPH + Selenide <-> 3 NADP + 10 H+ + Selenite in the cytosol. Hydrogen selenide:NADP+ oxidoreductase (EC 1.8.1.2), no gene assigned.
- 2 H+ + 2 Reducedferredoxin <-> 2 Oxidizedferredoxin + H2 in the cytosol. (FeFe)-hydrogenase (EC 1.12.7.2, 1.12.99.-), encoded by barc:AOA65_1904 or atm:ANT_22050 or mfo:Metfor_0144.
- 12 Reduced-ferredoxins + 40 H2O + 40 ATP + N2 <-> 12 Oxidized-ferredoxins + 40 ADP + 40 Phosphate + 2 NH3 + 26 H+ + 3 H2 in the cytosol. rxn41598_c (EC 1.18.6.2), no gene assigned.
- 3-Oxo-2-methylpropanoate + NAD + CoA <-> NADH + CO2 + Propionyl-CoA in the cytosol. 2-Methyl-3-oxopropanoate:NAD+ oxidoreductase (CoA-propanoylating) (EC 1.2.1.27), encoded by plv:ERIC2_c08120 or pta:HPL003_12850 or bgy:BGLY_4637.
- tRNA with a 3' cytidine + CTP <-> tRNA with a 3' CC + PPi + H+ in the cytosol. CTP:tRNA cytidylyltransferase (EC 2.7.7.72), encoded by chon:NIES4102_23410 or asac:ATHSA_1830 or pdu:PDUR_17305.
- tRNA with a 3' CC + ATP <-> tRNA with a 3' CCA end + PPi + H+ in the cytosol. ATP:tRNA adenylyltransferase (EC 2.7.7.72), encoded by chon:NIES4102_23410 or asac:ATHSA_1830 or pdu:PDUR_17305.
- Base Q + tRNA guanine <-> tRNA queuine + Guanine in the cytosol. tRNA-guanine:queuine tRNA-ribosyltransferase (EC 2.4.2.29), encoded by plut:EI981_22565 or psf:PSE_3210.
- L-2-Amino-4-(hydroxymethylphosphinyl)butanoate + Acetyl-CoA <-> N-Acetylphinothricin + CoA + H+ in the cytosol. acetyl-CoA:phosphinothricin N-acetyltransferase (EC 2.3.1.183), encoded by ag:CAA35093 or vex:VEA_003223.
- ATP + D-Fructose <-> ADP + H+ + D-fructose-6-phosphate in the cytosol. Fructokinase (EC 2.7.1.1, 2.7.1.4), encoded by plut:EI981_18625 or micg:GJV80_01630.
- [Protein]-L-serine + UDP-N-acetylglucosamine <-> [Protein]-3-O-(N-acetyl-D-glucosaminyl)-L-serine + UDP in the cytosol. UDP-N-acetyl-D-glucosamine:protein-O-beta-N-acetyl-D-glucosaminyl transferase (EC 2.4.1.255), encoded by ahu:A6A40_14460 or cyc:PCC7424_2942.
- NADH + FAD + H+ <-> NAD + FADH2 in the cytosol. Fadh2:Nad+ Oxidoreductase (EC 1.5.1.37), encoded by bmq:BMQ_3594.
- 15-cis-Phytoene + 2 Plastoquinone <-> (6E,10Z,12E,14E,16Z,18E,20E,22Z,26E)-2,6,10,14,19,23,27,31-octamethyldotriaconta-2,6,10,12,14,16,18,20,22,26,30-undecaene + 2 Plastoquinol in the cytosol. 15-cis-phytoene:plastoquinone oxidoreductase (EC 1.3.5.5), encoded by pmw:B2K_35005.
- 15-cis-Phytoene -> 9,9'-Di-cis-zeta-carotene + 4 H+ in the cytosol. R07510 (EC 1.14.99.-), encoded by pmw:B2K_35005.
- H2O + 1,3-Bisphospho-D-glycerate -> Phosphate + H+ + 3-Phosphoglycerate in the cytosol. Acylphosphatase (EC 3.6.1.7), encoded by pecq:AD017_30410.
- Pyruvate + 2-Hydroxyethyl-ThPP <-> (2S)-2-hydroxy-2-methyl-3-oxobutanoate + TPP in the cytosol. (S)-2-Acetolactate pyruvate-lyase (carboxylating) (EC 2.2.1.6), encoded by pow:IJ21_40170 or cohn:KCTCHS21_21050 or pbv:AR543_09155.
- 2-Oxobutyrate + 2-Hydroxyethyl-ThPP <-> 2-Aceto-2-hydroxybutanoate + TPP in the cytosol. (S)-2-Aceto-2-hydroxybutanoate pyruvate-lyase (carboxylating) (EC 2.2.1.6), encoded by pow:IJ21_40170 or cohn:KCTCHS21_21050 or pbv:AR543_09155.
- Pyruvate + 2-Hydroxyethyl-ThPP <-> TPP + ALCTT in the cytosol. 2-Acetolactate pyruvate-lyase (carboxylating) (EC 2.2.1.6), encoded by pow:IJ21_40170 or cohn:KCTCHS21_21050 or pbv:AR543_09155.
- Dehydroferreirin + NADPH + 2 H+ <-> Ferreirin + NADP in the cytosol. ferreirin:NADP+ oxidoreductase (EC 1.3.1.45), encoded by dfc:DFI_03285.
- NADP + 6-O-phosphonato-alpha-D-glucopyranose <-> NADPH + H+ + 6-phospho-D-glucono-1-5-lactone in the cytosol. Glucose 6-Phosphate Dehydrogenase (G6P-A) (EC 1.1.1.49), encoded by pbj:VN24_04675 or plen:EIM92_08495.
- H2O + ATP + Selenomethionine <-> Se-Adenosylselenomethionine + Phosphate + PPi + H+ in the cytosol. Atp:L-Selenomethione S-Adenosyltransferase (EC 2.5.1.6), encoded by paee:R70331_29225.
- Plastoquinol-9 + 2 Oxidized plastocyanin <-> Plastoquinone A + 2 Reduced plastocyanin + 2 H+ in the cytosol. Plastoquinol:oxidized-plastocyanin oxidoreductase (EC 1.10.9.1), encoded by cpc:Cpar_1735.
- Plastoquinol-1 + 2 Oxidized plastocyanin <-> Plastoquinone-1 + 2 H+ + 2 Reduced plastocyanin in the cytosol. Plastoquinol:oxidized-plastocyanin oxidoreductase (EC 1.10.9.1), encoded by cpc:Cpar_1735.
- Starch <-> Dextrin in the cytosol. Alpha-Amylase, Amy3, Putative / 1,4-Alpha-D-Glucan Glucanohydrolase, Putative (EC 3.2.1.1), encoded by pow:IJ21_31270 or badl:BADO_1639.
- 14 Farnesylfarnesylgeraniol + 37 1-4-Dihydroxy-2-naphthoate <-> 27 CO2 + 14 PPi + 135 H+ + 47 2dmmq7 in the cytosol. R05617_c, encoded by pih:UB51_20910.
- H2O + Melibiose <-> Galactose + ALPHA-D-GLUCOSE in the cytosol. Melibiose Galactohydrolase (Glc-A), encoded by pms:KNP414_01552 or ptb:DER53_15195.
- D-Mannose1-phosphate + ALPHA-D-GLUCOSE -> (Glc)1 (Man)1 + Phosphate in the cytosol. 4-O-beta-D-mannopyranosyl-D-glucopyranose:phosphate alpha-D-mannosyltransferase (EC 2.4.1.281), encoded by cthd:CDO33_11740 or pko:PKOR_09250 or rim:ROI_36340.
- 2 S-Adenosyl-L-methionine + Cobalt-precorrin 6B <-> Cobalt-precorrin 8 + CO2 + 2 S-Adenosyl-homocysteine + H+ in the cytosol. precorrin-6Y C5,15-methyltransferase (decarboxylating) (EC 2.1.1.132), encoded by plv:ERIC2_c32410 or mfc:BRM9_1092 or mem:Memar_0508 or plv:ERIC2_c32400.
- N-Acyl-L-homoserine lactone + H2O <-> N-Acyl-L-homoserine + H+ in the cytosol. N-acyl-L-homoserine-lactone lactonohydrolase (EC 3.1.1.81), encoded by pcay:FRD00_14315 or bbe:BBR47_37970.
- Se-Adenosylselenohomocysteine + H2O <-> Selenohomocysteine + Adenosine in the cytosol. Se-Adenosylselenohomocysteine hydrolase (EC 3.3.1.1), encoded by pms:KNP414_04076.
- O2 + L-Malate -> H2O2 + Oxaloacetate in the cytosol. Malate Oxidase (EC 1.1.3.3), encoded by pow:IJ21_04290.
- Aldoxime <-> H2O + R-CN in the cytosol. Acetaldehyde oxime hydro-lyase (EC 4.99.1.5), encoded by noh:G5V57_16060.
- Citrate <-> Isocitrate in the cytosol. Aconitate Hydratase, Glyoxysome (EC 4.2.1.3), encoded by hyf:DTO96_101282 or plen:EIM92_00270.
- 3 Quinolinate + H+ + 5 PRPP -> 13 CO + 6 PPi + 3 Nicotinate ribonucleotide in the cytosol. Nicotinate Nucleotide Pyrophosphate Phosphoribosyltransferase Carboxylating, encoded by paea:R70723_00310.
- D-Glc-beta-(1->4)-Glc-alpha-1-diphospho-ditrans,octacis-undecaprenol + GDP-mannose <-> D-Man-alpha-(1->3)-D-Glc-beta-(1->4)-D-Glc-alpha-1-diphospho-ditrans,octacis-undecaprenol + GDP in the cytosol. GDP-mannose:D-Glc-beta-(1->4)-Glc-alpha-1-diphospho-ditrans,octacis-undecaprenol 3-alpha-mannosyltransferase (EC 2.4.1.252), encoded by hmc:HYPMC_1765 or mmb:Mmol_1788.
- Diphthine + ATP + NH3 <-> Diphthamide + ADP + Phosphate + H+ in the cytosol. Diphthine:ammonia ligase (ADP-forming) (EC 6.3.1.14, 6.3.2.22), encoded by bsj:UP17_20870.
- H2O + 2 NAD + L-Histidinol <-> 2 NADH + 3 H+ + L-Histidine in the cytosol. Histidinol dehydrogenase (EC 1.1.1.23), encoded by paej:H70737_00850.
- 2-Dehydro-D-galactonate + NADP <-> 2,5-diketo-D-gluconate + NADPH + H+ in the cytosol. 2-dehydro-L-idonate:NADP+ 5-oxidoreductase (EC 1.1.1.274), encoded by samb:SAM23877_6253.
- D-Glucuronyl-N-acetyl-1,3-beta-D-galactosaminylproteoglycan + UDP-N-acetyl-D-galactosamine <-> N-Acetyl-beta-D-galactosaminyl-1,4-beta-D-glucuronyl-N-acetyl-1,3- beta-D-galactosaminylproteoglycan + UDP in the cytosol. Udp-N-Acetyl-D-Galactosamine:D-Glucuronyl-N-Acetyl-1,3-Beta-D-Galactosaminylproteoglycan Beta-1,4-N-Acetylgalactosaminyltransferase (EC 2.4.1.175), encoded by this:HZT40_01845 or ag:BAC00523.
- 4-Carboxy-2-oxo-3-hexenedioate <-> 4-Carboxy-2-hydroxyhexa-2,4-dienedioate in the cytosol. 4-Carboxy-2-oxo-3-hexenedioate delta2,delta4-2-oxo,delta3-isomerase (EC 5.3.3.10), encoded by bmul:NP80_4262.
- NAD + 4-(Phosphonooxy)-threonine -> NADH + CO2 + 3-Amino-2-oxopropyl phosphate in the cytosol. 4-(phosphonooxy)threonine:NAD oxidoreductase (EC 1.1.1.262), encoded by rhj:HZY79_12550.
- UDP-L-arabinofuranose <-> UDP-L-arabinose in the cytosol. Os03g0599800 protein (EC 5.4.99.30), encoded by lei:C2U54_16390.
- Acyl-[acyl-carrier protein] + NADP <-> trans-2,3-Dehydroacyl-[acyl-carrier protein] + NADPH + H+ in the cytosol. 1.3.1.10-RXN (EC 1.3.1.104, 1.3.1.39), encoded by pste:PSTEL_03435.
- Glycodeoxycholate + H2O <-> Deoxycholate + Glycine in the cytosol. Glycodeoxycholate amidohydrolase (EC 3.5.1.24), encoded by nad:NCTC11293_00282.
- Taurodeoxycholate + H2O <-> Taurine + Deoxycholate in the cytosol. Taurodeoxycholate amidohydrolase (EC 3.5.1.24), encoded by nad:NCTC11293_00282.
- NADPH + 4 H+ + L-methylmalonyl-CoA + Acyl-CoA <-> Multi-methyl-branched acyl-CoA + H2O + NADP + CoA + CO2 in the cytosol. Acyl-CoA:methylmalonyl-CoA C-acyltransferase (decarboxylating, oxoacyl- and enoyl-reducing) (EC 2.3.1.111), encoded by cpra:CPter91_5287.
- CDP-1,2-ditetradecanoylglycerol + H2O <-> 1,2-ditetradecanoyl-sn-glycerol 3-phosphate + CMP + H+ in the cytosol. CDP-Diacylglycerol pyrophostatase (n-C14:0) (EC 3.6.1.26), no gene assigned.
- 1-tetradecanoyl-sn-glycerol 3-phosphate + H+ + Myristoyl-CoA <-> CoA + 1,2-ditetradecanoyl-sn-glycerol 3-phosphate in the cytosol. myristoyl-1-acylglycerol-3-phosphate O-acyltransferase (EC 2.3.1.51), no gene assigned.
- ATP + 1,2-Diacyl-sn-glycerol ditetradecanoyl <-> ADP + 1,2-ditetradecanoyl-sn-glycerol 3-phosphate in the cytosol. diacylglycerol kinase (n-C14:0) (EC 2.7.1.107), no gene assigned.
- 1,2-Diacyl-sn-glycerol dihexadecanoyl + UDP-glucose <-> Monoglucosyl-1,2 dipalmitoylglycerol + UDP in the cytosol. palmitoyl-UDP-glucosyltransferase (monoglucosyl), no gene assigned.
- UDP-glucose + Monoglucosyl-1,2 dipalmitoylglycerol <-> Diglucosyl-1,2 dipalmitoylglycerol + UDP in the cytosol. palmitoyl-UDP-glucosyltransferase (diglucosyl), no gene assigned.
- 0.005 Phosphatidylglycerophosphate ditetradecanoyl + 0.005 Phosphatidylglycerophosphate dihexadecanoyl + 0.005 Phosphatidylglycerol dioctadecanoyl + 0.005 Diglucosyl-1,2 dipalmitoylglycerol + 0.005 Diglucosyl-1,2 dimyristoylglycerol + 0.005 Monoglucosyl-1,2 dipalmitoylglycerol + 0.005 Monoglucosyl-1,2 dimyristoylglycerol -> Lipid in the cytosol. Lipid composition, no gene assigned.
- H+ + Quinolinate -> CO2 + Niacin in the cytosol. rxn01267, no gene assigned.
- 3 Na+ [extracellular] + H2O [extracellular] + ATP [cytosol] + 2 K+ [extracellular] <-> 2 K+ [cytosol] + 3 Na+ [cytosol] + ADP [cytosol] + Phosphate [cytosol] + H+ [cytosol]. Sodium Pump (EC 3.6.3.9, 7.2.2.l), no gene assigned.
- 0.005 Mn2+ + 0.005 Ca2+ + 0.005 BIOT + 0.005 PAN + 0.005 Pyridoxol + 0.005 Folate + 0.005 Nicotinamide + 0.005 ABEE + 0.005 Riboflavin + 0.005 Thiamin + 0.005 Co2+ + 0.005 Mg + 0.005 Na+ + 0.005 Fe2+ + 0.005 K+ + 0.005 Cl- + 0.005 Acetyl-CoA + 0.0005 CoA + 0.0005 FAD + 0.005 NAD + 0.005 NADH + 0.005 NADP + 0.005 NADPH + 0.005 ATP + 0.005 ADP + 0.5 Phosphate + 0.005 PPi + 0.005 GTP + 0.005 GDP -> Cofactor Pool in the cytosol. Cofactor Pool, no gene assigned.
- 0.5 CTP + 0.5 UTP + 2 ATP + 0.5 GTP + H2O -> RNA transcription + 2 ADP + 2 Phosphate + PPi in the cytosol. RNA transcription, no gene assigned.
- 1,2-Diacyl-sn-glycerol ditetradecanoyl + UDP-glucose <-> UDP + Monoglucosyl-1,2 dimyristoylglycerol in the cytosol. myristoyl-UDP-glucosyltransferase (monoglucosyl), no gene assigned.
- Monoglucosyl-1,2 dimyristoylglycerol + UDP-glucose <-> Diglucosyl-1,2 dimyristoylglycerol + UDP in the cytosol. myristoyl-UDP-glucosyltransferase (diglucosyl), no gene assigned.
- 8 NADH + PPi + AMP + 9 Acetyl-CoA + 9 H+ + 8 FADH2 -> 8 H2O + ATP + 8 NAD + 9 CoA + 8 FAD + ocdca in the cytosol. Fatty acid oxidation (octadecanoate), no gene assigned.
- 1,2-dioctadecanoyl-sn-glycerol 3-phosphate + H2O <-> 2-octadecanoyl-sn-glycerol 3-phosphate + H+ + ocdca in the cytosol. Phospholipase A1 (phosphatidate, n-C18:0) (periplasm) (EC 3.1.1.32), no gene assigned.
- H2O + 2-octadecanoyl-sn-glycerol 3-phosphate <-> 2 H+ + Glycerol-3-phosphate + ocdca in the cytosol. Lysophospholipase L2 (2-acylglycerophosphotidate, n-C18:0) (EC 3.1.1.5), no gene assigned.
- H2O + 2-hexadecanoyl-sn-glycerol 3-phosphate <-> 2 H+ + Glycerol-3-phosphate + Palmitate in the cytosol. Lysophospholipase L2 (2-acylglycerophosphotidate, n-C16:0) (EC 3.1.1.5), no gene assigned.
- CDP-1,2-dihexadecanoylglycerol + Glycerol-3-phosphate <-> Phosphatidylglycerophosphate dihexadecanoyl + CMP in the cytosol. Phosphatidylglycerol synthase (n-C16:0) (EC 2.7.8.5), no gene assigned.
- Glycerol-3-phosphate + Myristoyl-CoA <-> CoA + 1-tetradecanoyl-sn-glycerol 3-phosphate in the cytosol. myristoyl-glycerol-3-phosphate O-acyltransferase (EC 2.3.1.15), no gene assigned.
- Glycerol-3-phosphate + CDP-1,2-ditetradecanoylglycerol <-> CMP + Phosphatidylglycerophosphate ditetradecanoyl in the cytosol. Phosphatidylglycerol synthase (n-C14:0) (EC 2.7.8.5), no gene assigned.
- 1,2-dihexadecanoyl-sn-glycerol 3-phosphate + H2O <-> 2-hexadecanoyl-sn-glycerol 3-phosphate + H+ + Palmitate in the cytosol. Phospholipase A1 (phosphatidate, n-C16:0) (periplasm) (EC 3.1.1.32), no gene assigned.
- CDP-1,2-dihexadecanoylglycerol + H2O <-> CMP + H+ + 1,2-dihexadecanoyl-sn-glycerol 3-phosphate in the cytosol. CDP-Diacylglycerol pyrophostatase (n-C16:0) (EC 3.6.1.26), no gene assigned.
- ATP + 1,2-Diacyl-sn-glycerol dihexadecanoyl <-> ADP + 1,2-dihexadecanoyl-sn-glycerol 3-phosphate in the cytosol. diacylglycerol kinase (n-C16:0) (EC 2.7.1.107), no gene assigned.
- dATP + 0.5 dCTP + TTP + 0.5 dGTP + 4 ATP + H2O -> DNA replication + 4 ADP + 4 Phosphate + PPi in the cytosol. DNA replication, no gene assigned.
- 7 NADH + PPi + AMP + 8 Acetyl-CoA + 8 H+ + 7 FADH2 -> 7 H2O + ATP + 7 NAD + 8 CoA + 7 FAD + Palmitate in the cytosol. Fatty acid oxidation (n-C16:0), no gene assigned.
- Carboxybiotin-carboxyl-carrier protein + Acetyl-CoA <-> Holo-[carboxylase] + Malonyl-CoA in the cytosol. Acetyl-Coa Carboxylase (Biotin-Dependent) (EC 6.4.1.2), encoded by pswu:SY83_21595 or pprt:ET464_00620.
- ATP + H2CO3 + Holo-[carboxylase] <-> ADP + Phosphate + H+ + Carboxybiotin-carboxyl-carrier protein in the cytosol. biotin carboxylase (EC 6.3.4.14), encoded by baci:B1NLA3E_07730 or plen:EIM92_13610.
- 4 Cytochrome c2+ + O2 + 4 H+ <-> 4 Cytochrome c3+ + 2 H2O in the cytosol. Cytochrome C Oxidase (EC 1.7.2.1, 1.9.3.1), encoded by dex:HWD60_17585 or hhy:Halhy_4875 or pow:IJ21_44530 or asoc:CB4_04020 or hee:hmeg3_03285 or palb:EJC50_23690 or pxl:BS614_06615 or pri:PRIO_2057 or pcx:LPB68_09460.
- H2O + Nitrite + 2 Cytochrome c3+ <-> Nitrate + 3 H+ + 2 Cytochrome c2+ in the cytosol. Nitrite:(acceptor) oxidoreductase (EC 1.7.99.4), encoded by mtu:Rv1736c or pcx:LPB68_03430 or pcx:LPB68_03415 or pcx:LPB68_03425.
- 2 Phosphatidylglycerol dioctadecanoyl <-> cardiolipin tetraoctadecanoyl + Glycerol in the cytosol. cardiolipin synthase (periplasmic, n-C18:0), no gene assigned.
- cardiolipin tetraoctadecanoyl + H2O <-> 1,2-dioctadecanoyl-sn-glycerol 3-phosphate + Phosphatidylglycerol dioctadecanoyl in the cytosol. cardiolipin hydrolase (periplasm, n-C18:0), no gene assigned.